Carbohydrate metabolism > oligosaccharide metabolism > stachyose synthase
Asparagus officinalis, MapMan bin assignment (PLAZA 5.0)

Identifier: 3.4.3
Parent bin: Carbohydrate metabolism > oligosaccharide metabolism

Genes assigned to this bin (1):
- evm.TU.AsparagusV1_02.2200.V1.1
